Organism: Pyruvatibacter mobilis. Proteins placed by automatic annotation (unreviewed entries).

Member: 3-hydroxyisobutyrate dehydrogenase (EC 1.1.1.31). Genes: mmsB (GTQ45_08765, A0A845QBI8)
  3-hydroxy-2-methylpropanoate + NAD(+) = 2-methyl-3-oxopropanoate + NADH + H(+) [RHEA:17681]

Pathway: L-valine degradation (amino-acid degradation) in Pyruvatibacter mobilis.
